Organism: Targowskia paracuniculus. Proteins placed by automatic annotation (unreviewed entries).

Sub-pathway: ADP-L-glycero-beta-D-manno-heptose from D-glycero-beta-D-manno-heptose 7-phosphate
Step 1 of 4: D-glycero-beta-D-manno-heptose-7-phosphate kinase (EC 2.7.1.167); D-glycero-beta-D-manno-heptose 1-phosphate adenylyltransferase (EC 2.7.7.70). Genes: hldE (B0187_09360, A0A1T0AR38)
  D-glycero-beta-D-manno-heptose 7-phosphate + ATP = D-glycero-beta-D-manno-heptose 1,7-bisphosphate + ADP + H(+) [RHEA:27473]
  D-glycero-beta-D-manno-heptose 1-phosphate + ATP + H(+) = ADP-D-glycero-beta-D-manno-heptose + diphosphate [RHEA:27465]
Step 4 of 4: ADP-glyceromanno-heptose 6-epimerase (EC 5.1.3.20). Genes: hldD (B0187_08695, A0A1T0AQ93)
  ADP-D-glycero-beta-D-manno-heptose = ADP-L-glycero-beta-D-manno-heptose [RHEA:17577]

Pathway: ADP-L-glycero-beta-D-manno-heptose biosynthesis (nucleotide-sugar biosynthesis) in Targowskia paracuniculus.
